Organism: Parvularcula mediterranea. Proteins placed by automatic annotation (unreviewed entries).

Sub-pathway: L-leucine from 3-methyl-2-oxobutanoate
Step 2 of 4: 3-isopropylmalate dehydratase (EC 4.2.1.33). Genes: leuD (HK107_11120, A0A7Y3W5Q5), leuC (HK107_11115, A0A7Y3W5U4)
  (2R,3S)-3-isopropylmalate = (2S)-2-isopropylmalate [RHEA:32287]
Step 3 of 4: 3-isopropylmalate dehydrogenase (EC 1.1.1.85). Genes: leuB (HK107_11125, A0A7Y3RMS3)
  (2R,3S)-3-isopropylmalate + NAD(+) = 4-methyl-2-oxopentanoate + CO2 + NADH [RHEA:32271]
Step 4 of 4: branched-chain-amino-acid transaminase (EC 2.6.1.42). Genes: ilvE (HK107_01845, A0A7Y3W3S8)
  L-leucine + 2-oxoglutarate = 4-methyl-2-oxopentanoate + L-glutamate [RHEA:18321]
  L-valine + 2-oxoglutarate = 3-methyl-2-oxobutanoate + L-glutamate [RHEA:24813]
  L-isoleucine + 2-oxoglutarate = (S)-3-methyl-2-oxopentanoate + L-glutamate [RHEA:24801]

Pathway: L-leucine biosynthesis (amino-acid biosynthesis) in Parvularcula mediterranea.
